Organism: Oncorhynchus mykiss. Proteins placed by automatic annotation (unreviewed entries).

Sub-pathway: UMP from uridine
Step 1 of 1: uridine/cytidine kinase (EC 2.7.1.48). Genes: ENSOMYG00000001574.2 (A0A8C7M000), uckl1a (A0A8C7PWM8), uckl1b (A0A8C7PZ78), ENSOMYG00000027198.2 (A0A8C7S0G5), uck2b (A0A8C7SC84), ENSOMYG00000035523.2 (A0A8C7T1N5), ENSOMYG00000037846.2 (A0A8C7TK11), ENSOMYG00000038302.2 (A0A8C7TKE5)
  uridine + ATP = UMP + ADP + H(+) [RHEA:16825]
  cytidine + ATP = CMP + ADP + H(+) [RHEA:24674]
Step 1 of 1: uridine/cytidine kinase (EC 2.7.1.48). Genes: ENSOMYG00000001574.2 (A0A8C7LR53), uckl1b (A0A8C7PZ36), uckl1a (A0A8C7Q044), ENSOMYG00000035523.2 (A0A8C7T5F5), ENSOMYG00000027198.2 (A0A8C7W024)
  cytidine + ATP = CMP + ADP + H(+) [RHEA:24674]
  uridine + ATP = UMP + ADP + H(+) [RHEA:16825]

Sub-pathway: uracil from uridine (phosphorylase route)
Step 1 of 1: uridine phosphorylase (EC 2.4.2.3); pyrimidine-nucleoside phosphorylase (EC 2.4.2.2). Genes: upp1 (A0A8C7RVA9), UPP2 (A0A8C7UAB9)
  uridine + phosphate = alpha-D-ribose 1-phosphate + uracil [RHEA:24388]

Pathway: UMP biosynthesis via salvage pathway (pyrimidine metabolism) in Oncorhynchus mykiss.
